Mismatch repair - Persephonella marina
KEGG pathway pmx03430
Organism: Persephonella marina (Prokaryotes > Bacteria > Aquificota > Persephonella)
Derived from the reference map by orthology, which does not show that the pathway is active here.
Class: Genetic Information Processing > Replication and repair

DNA mismatch repair (MMR) is a highly conserved biological pathway that plays a key role in maintaining genomic stability. MMR corrects DNA mismatches generated during DNA replication, thereby preventing mutations from becoming permanent in dividing cells. MMR also suppresses homologous recombination and was recently shown to play a role in DNA damage signaling. Defects in MMR are associated with genome-wide instability, predisposition to certain types of cancer including HNPCC, resistance to certain chemotherapeutic agents, and abnormalities in meiosis and sterility in mammalian systems. The Escherichia coli MMR pathway has been extensively studied and is well characterized. In E. coli, the mismatch-activated MutS-MutL-ATP complex licenses MutH to incise the nearest unmethylated GATC sequence. UvrD and an exonuclease generate a gap. This gap is filled by pol III and DNA ligase. The GATC sites are then methylated by Dam. Several human MMR proteins have been identified based on their homology to E. coli MMR proteins. These include human homologs of MutS and MutL. Although E. coli MutS and MutL proteins are homodimers, human MutS and MutL homologs are heterodimers. The role of hemimethylated dGATC sites as a signal for strand discrimination is not conserved from E. coli to human. Human MMR is presumed to be nick-directed in vivo, and is thought to discriminate daughter and template strands using a strand-specific nick.

Genes:
mutS (PERMA_0758): DNA mismatch repair protein MutS [K03555]
PERMA_1550: MutS2 protein [K07456]
PERMA_0003: DNA mismatch repair protein MutL [K03572]
PERMA_0992: ATP-dependent DNA helicase PcrA [K03657; EC 5.6.2.4]
recJ (PERMA_0132): single-stranded-DNA-specific exonuclease RecJ [K07462; EC 3.1.-.-]
PERMA_1292: single-strand binding protein family protein [K03111]
PERMA_0903: DNA polymerase III subunit alpha [K02337; EC 2.7.7.7]
dnaN (PERMA_1539): DNA polymerase III, beta subunit [K02338; EC 2.7.7.7]
dnaX (PERMA_0534): DNA polymerase III, subunits gamma and tau [K02343; EC 2.7.7.7]
holA (PERMA_1759): DNA polymerase III, delta subunit [K02340; EC 2.7.7.7]
PERMA_0168: DNA polymerase III, delta prime subunit [K02341; EC 2.7.7.7]
PERMA_0590: DNA polymerase III subunit epsilon [K02342; EC 2.7.7.7]
PERMA_0840: DNA polymerase III subunit epsilon [K02342; EC 2.7.7.7]
ligA (PERMA_1840): DNA ligase, NAD-dependent [K01972; EC 6.5.1.2]
